Pathway: ABC transporters - Zalophus californianus (California sea lion)
KEGG pathway zca02010
Organism: Zalophus californianus (California sea lion) (Eukaryotes > Animals > Mammals > Carnivora)
The steps and any description are KEGG's general ones. This genome's genes are matched to them by orthology.
Class: Environmental Information Processing > Membrane transport

The ATP-binding cassette (ABC) transporters form one of the largest known protein families, and are widespread in bacteria, archaea, and eukaryotes. They couple ATP hydrolysis to active transport of a wide variety of substrates such as ions, sugars, lipids, sterols, peptides, proteins, and drugs. The structure of a prokaryotic ABC transporter usually consists of three components; typically two integral membrane proteins each having six transmembrane segments, two peripheral proteins that bind and hydrolyze ATP, and a periplasmic (or lipoprotein) substrate-binding protein. Many of the genes for the three components form operons as in fact observed in many bacterial and archaeal genomes. On the other hand, in a typical eukaryotic ABC transporter, the membrane spanning protein and the ATP-binding protein are fused, forming a multi-domain protein with the membrane-spanning domain (MSD) and the nucleotide-binding domain (NBD).

[Genes]
* CFTR (113911768): cystic fibrosis transmembrane conductance regulator isoform X1 [K05031; EC 5.6.1.6]
* ABCC8 (113914386): ATP-binding cassette subfamily C (CFTR/MRP) member 8 [K05032]
* ABCC9 (113922473): ATP-binding cassette subfamily C (CFTR/MRP) member 9 [K05033]
* ABCA1 (113934154): phospholipid-transporting ATPase ABCA1 isoform X1 [K05641]
* ABCA2 (113934206): ATP-binding cassette, subfamily A (ABC1), member 2 [K05642]
* 113932779: ATP-binding cassette sub-family A member 3-like [K05643]
* ABCA4 (113927535): ATP-binding cassette, subfamily A (ABC1), member 4 [K05644]
* ABCA7 (113918880): ATP-binding cassette, subfamily A (ABC1), member 7 [K05645]
* ABCA12 (113920025): ATP-binding cassette, subfamily A (ABC1), member 12 [K05646]
* ABCA13 (113911130): ATP binding cassette, subfamily A (ABC1), member 13 [K05647]
* ABCA5 (113939665): ATP-binding cassette, subfamily A (ABC1), member 5 [K05648]
* ABCA6 (113939668): ATP-binding cassette, subfamily A (ABC1), member 6 [K05649]
* 113939585: ATP-binding cassette, subfamily A (ABC1), member 8 [K05650]
* ABCA9 (113939666): ATP-binding cassette, subfamily A (ABC1), member 9 [K05651]
* 113939872: ATP-binding cassette, subfamily A (ABC1), member 10 [K05652]
* TAP1 (113926807): antigen peptide transporter 1 [K05653; EC 7.4.2.14]
* TAP2 (113927043): antigen peptide transporter 2 [K05654; EC 7.4.2.14]
* ABCB8 (113911722): ATP-binding cassette, subfamily B (MDR/TAP), member 8 [K05655]
* ABCB9 (113912896): ATP-binding cassette, subfamily B (MDR/TAP), member 9 [K05656]
* ABCB10 (113923645): ATP-binding cassette, subfamily B (MDR/TAP), member 10 [K05657]
* ABCB1 (113911190): ATP-dependent translocase ABCB1 isoform X1 [K05658; EC 7.6.2.2]
* ABCB4 (113911239): phosphatidylcholine translocator ABCB4 isoform X1 [K05659; EC 7.6.2.2]
* ABCB5 (113911287): ATP-binding cassette, subfamily B (MDR/TAP), member 5 [K05660]
* ABCB6 (113920547): ATP-binding cassette, subfamily B (MDR/TAP), member 6 [K05661]
* ABCB7 (113930627): ATP-binding cassette, subfamily B (MDR/TAP), member 7 [K05662]
* ABCB11 (113920197): bile salt export pump isoform X1 [K05664]
* ABCC1 (113932216): multidrug resistance-associated protein 1 isoform X1 [K05665; EC 7.6.2.3]
* ABCC2 (113918718): ATP-binding cassette, subfamily C (CFTR/MRP), member 2 [K05666]
* ABCC3 (113939345): ATP-binding cassette, subfamily C (CFTR/MRP), member 3 [K05667]
* ABCC5 (113918606): ATP-binding cassette, subfamily C (CFTR/MRP), member 5 [K05668]
* ABCC6 (113932215): ATP-binding cassette, subfamily C (CFTR/MRP), member 6 [K05669]
* 113918261: ATP-binding cassette, subfamily C (CFTR/MRP), member 13 [K05670]
* ABCC11 (113935350): ATP-binding cassette, subfamily C (CFTR/MRP), member 11 [K05671]
* ABCC12 (113935351): ATP-binding cassette, subfamily C (CFTR/MRP), member 12 [K05672]
* ABCC4 (113920185): ATP-binding cassette, subfamily C (CFTR/MRP), member 4 [K05673]
* ABCC10 (113927320): ATP-binding cassette, subfamily C (CFTR/MRP), member 10 [K05674]
* ABCD1 (113931335): ATP-binding cassette sub-family D member 1 [K05675; EC 7.6.2.4]
* ABCD2 (113921644): ATP-binding cassette sub-family D member 2 isoform X1 [K05676; EC 7.6.2.4]
* ABCD3 (113937637): ATP-binding cassette sub-family D member 3 isoform X1 [K05677; EC 7.6.2.4]
* ABCD4 (113910184): lysosomal cobalamin transporter ABCD4 isoform X1 [K05678; EC 7.6.2.8]
* ABCG1 (113917166): ATP-binding cassette sub-family G member 1 isoform X1 [K05679]
* ABCG4 (113914396): ATP-binding cassette, subfamily G (WHITE), member 4 [K05680]
* ABCG2 (113925225): ATP-binding cassette, subfamily G (WHITE), member 2 [K05681]
* ABCG5 (113937721): LOW QUALITY PROTEIN: ATP-binding cassette sub-family G member 5 [K05683]
* ABCG8 (113937720): LOW QUALITY PROTEIN: ATP-binding cassette sub-family G member 8 [K05684]
* DEFB1 (113924152): beta-defensin 1 [K23125]
